AGORA2 Bifidobacterium choerinum DSM 20434: Glycine, serine, alanine, and threonine metabolism
Organism: Bifidobacterium choerinum DSM 20434
13 reactions and 13 genes.

1. aspartate kinase, irreversible (ASPKi)
   L-aspartate + ATP -> 4-Phospho-L-aspartate + ADP  (cytosol)
   Genes: K312_RS0108445 or K312_RS0108450

2. aspartate-semialdehyde dehydrogenase (ASAD), EC 1.2.1.11
   L-Aspartate 4-semialdehyde + NADP+ + phosphate <-> 4-Phospho-L-aspartate + H+ + NADPH  (cytosol)
   Genes: K312_RS0108440
   MetaNetX MNXR832

3. glycine cleavage complex (GCCb), EC 2.1.2.10
   S-Aminomethyldihydrolipoylprotein + 5,6,7,8-Tetrahydrofolate -> Dihydrolipolprotein + 5,10-Methylenetetrahydrofolate + Ammonium  (cytosol)
   Genes: unknown gene and K312_RS0105615
   MetaNetX MNXR82977

4. glycine-cleavage complex (GCCc), EC 1.8.1.4
   Dihydrolipolprotein + NAD+ -> H+ + Lipoylprotein + NADH  (cytosol)
   Genes: (unknown gene and K312_RS0105615) or unknown genes and K312_RS0105615)
   MetaNetX MNXR2572

5. homoserine dehydrogenase (NADH) (HSDx), EC 1.1.1.3
   L-homoserine + NAD+ <-> L-Aspartate 4-semialdehyde + H+ + NADH  (cytosol)
   Genes: K312_RS0100715
   MetaNetX MNXR3044

6. homoserine dehydrogenase (NADPH) (HSDy), EC 1.1.1.3
   L-homoserine + NADP+ <-> L-Aspartate 4-semialdehyde + H+ + NADPH  (cytosol)
   Genes: K312_RS0100715
   MetaNetX MNXR3045

7. homoserine kinase (HSK), EC 2.7.1.39
   ATP + L-homoserine -> ADP + H+ + O-phosphonato-L-homoserine(2-)  (cytosol)
   Genes: K312_RS0100720 or K312_RS0100160
   Rhea 13988; KEGG R01771; MetaNetX MNXR100737

8. Threonine Synthase (THRS), EC 4.2.3.1
   H2O + O-phosphonato-L-homoserine(2-) -> phosphate + L-threonine  (cytosol)
   Genes: K312_RS0104175
   KEGG R01466; MetaNetX MNXR104846

9. Threonine aldolase (THRAi)
   L-threonine -> Acetaldehyde + Glycine  (cytosol)
   Genes: K312_RS0103500

10. L-Threonine Deaminase (THRD_L), EC 4.3.1.19
   L-threonine -> 2-Oxobutanoate + Ammonium  (cytosol)
   Genes: K312_RS0100335
   KEGG R00996; MetaNetX MNXR104714

11. 3-Phospho-D-glycerateNAD+ 2-oxidoreductase (PGCDr), EC 1.1.1.95
   3-Phospho-D-glycerate + NAD+ <-> 3-phosphonatooxypyruvate(3-) + H+ + NADH  (cytosol)
   Genes: K312_RS0102815
   MetaNetX MNXR4184

12. Phosphoserine Transaminase (PSERT), EC 2.6.1.52
   3-phosphonatooxypyruvate(3-) + L-glutamate -> 2-Oxoglutarate + O-Phospho-L-serine  (cytosol)
   Genes: K312_RS0104335
   Rhea 14332; KEGG R04173; MetaNetX MNXR103225

13. Phosphoserine Phosphatase (L-Serine) (PSP_L), EC 3.1.3.3
   H2O + O-Phospho-L-serine -> phosphate + L-serine  (cytosol)
   Genes: K312_RS0103605
   Rhea 21211; KEGG R00582; MetaNetX MNXR103260